Receptor: Itga4
Organism: Rattus norvegicus

Ligands in cell-cell communication lists:
Adam11: listed by ConnectomeDB2025; inferred from the human pair; PMID 28913673
Adam2 (Disintegrin and metalloproteinase domain-containing protein 2): listed by ConnectomeDB2025; inferred from the human pair; PMID 21060781
Adam21: listed by ConnectomeDB2025; inferred from the human pair; PMID 28913673
Adam23: listed by ConnectomeDB2025; inferred from the human pair; PMID 28913673
Adam28: listed by ConnectomeDB2025; inferred from the human pair; PMID 11724793
Adam7 (Disintegrin and metalloproteinase domain-containing protein 7): listed by ConnectomeDB2025; inferred from the human pair; PMID 15504110
Cd14 (Monocyte differentiation antigen CD14): listed by ConnectomeDB2025; inferred from the human pair; PMID 17274987
Cd40lg (CD40 ligand): listed by ConnectomeDB2025; inferred from the human pair; PMID 33571526
Cx3cl1 (Fractalkine): listed by ConnectomeDB2025; inferred from the human pair; PMID 23125415
Cxcl12: listed by ConnectomeDB2025; inferred from the human pair; PMID 29301984
F13a1 (Coagulation factor XIII A chain): listed by ConnectomeDB2025; inferred from the human pair; PMID 10816592
Fn1 (Fibronectin): listed by ConnectomeDB2025; inferred from the human pair; PMID 9117345
Icam4: listed by ConnectomeDB2025; inferred from the human pair; PMID 11435317
Jam2: listed by ConnectomeDB2025; inferred from the human pair; PMID 12070135
Madcam1 (Mucosal addressin cell adhesion molecule 1): listed by ConnectomeDB2025; inferred from the human pair; PMID 29789438, 9233649, 9873398
Mdk (Midkine): listed by ConnectomeDB2025; inferred from the human pair; PMID 15466886
Mia (Melanoma-derived growth regulatory protein): listed by ConnectomeDB2025; inferred from the human pair; PMID 16517605
Pla2g2a (Phospholipase A2, membrane associated): listed by ConnectomeDB2025; inferred from the human pair; PMID 18635536, 25398877
Plaur (Urokinase plasminogen activator surface receptor): listed by ConnectomeDB2025; inferred from the human pair; PMID 11053440
Spon2 (Spondin-2): listed by ConnectomeDB2025; inferred from the human pair; PMID 16105980, 16917498, 29440144
Spp1 (Osteopontin): listed by ConnectomeDB2025; inferred from the human pair; PMID 19417209
Svep1 (Sushi, von Willebrand factor type A, EGF and pentraxin domain-containing protein 1): listed by ConnectomeDB2025; inferred from the human pair; PMID 35802072
Tgm2 (Protein-glutamine gamma-glutamyltransferase 2): listed by ConnectomeDB2025; inferred from the human pair; PMID 10816592
Thbs1: listed by ConnectomeDB2025; inferred from the human pair; PMID 14699013
Thbs2: listed by ConnectomeDB2025; inferred from the human pair; PMID 14699013
Vcam1 (Vascular cell adhesion protein 1): listed by ConnectomeDB2025; inferred from the human pair; PMID 11751331, 29789438, 9235944
Vwf (von Willebrand factor (Fragment)): listed by ConnectomeDB2025; inferred from the human pair; PMID 10816592